MapMan bin: Cytoskeleton organisation > actin and tubulin folding > Prefoldin co-chaperone complex > component PFD2
Species: Calamus simplicifolius
Database: MapMan bin assignment (PLAZA 5.0)
Identifier: 20.3.2.2
Parent bin: Cytoskeleton organisation > actin and tubulin folding > Prefoldin co-chaperone complex

Genes assigned to this bin (3):
- CALSI_Maker00006311
- CALSI_Maker00048638
- CALSI_Maker00004622
